Organism: Inquilinus limosus. Proteins placed by automatic annotation (unreviewed entries).

Member: tRNA (guanine(46)-N(7))-methyltransferase (EC 2.1.1.33). Genes: trmB (BWR60_34895, A0A211YU18)
  guanosine(46) in tRNA + S-adenosyl-L-methionine = N(7)-methylguanosine(46) in tRNA + S-adenosyl-L-homocysteine [RHEA:42708]

Pathway: N(7)-methylguanine-tRNA biosynthesis (trna modification) in Inquilinus limosus.
